AGORA2 Lactobacillus pobuzihii E100301 KCTC 13174, a genome-scale metabolic model of Lactobacillus pobuzihii E100301 KCTC 13174: subsystems with one or two reactions
Reactions are grouped by the subsystem they have in other AGORA2 strains.

- 4-nitrophenyl phosphate(2-) + Water -> proton + hydrogenphosphate + 4-Hydroxynitrobenzene, p-Nitrophenol in the cytoplasm. 4-Nitrophenyl phosphate phosphohydrolase (EC 3.1.3.1, 3.1.3.2, 3.1.3.41), encoded by LACPOB_RS0105055.
Subsystem: Aminobenzoate degradation

- D-arabino-6-Phospho-hex-3-ulose <-> D-Fructose 6-phosphate in the cytoplasm. 6-phospho-3-hexuloisomerase (EC 5.3.1.27), encoded by LACPOB_RS0106200.
Subsystem: Methane metabolism

- 2 Acetyl-CoA <-> Acetoacetyl-CoA + Coenzyme A in the cytoplasm. Acetyl Coenzyme A C-Acetyltransferase (EC 2.3.1.9), encoded by LACPOB_RS0104335 or LACPOB_RS0104335.
Subsystem: Tryptophan metabolism

- Holocarboxylase (biotin covalent bound to Lys residue of apoC) + ATP + Bicarbonate -> ADP + Carboxybiotin-carboxyl-carrier protein + proton + hydrogenphosphate in the cytoplasm. biotin-carboxyl-carrier-protein:carbon-dioxide ligase (ADP-forming), encoded by LACPOB_RS0102790 and unknown gene and LACPOB_RS0102800 and LACPOB_RS0100695.
Subsystem: Biotin metabolism

- Fe2+ + Protoporphyrin -> 2 proton + Protoheme in the cytoplasm. Ferrochelatase, Cytosol, encoded by LACPOB_RS0103290.
Subsystem: Heme synthesis

- 5-Fluorocytosine + Water + proton -> 5-Fluorouracil + Ammonium in the cytoplasm. Cytosine Deaminase (5-Fluorocytosine), encoded by 1242253.3.342.peg or 1242253.3.588.peg.
Subsystem: Drug metabolism

- Water + Lactulose -> D-Fructose + D-Galactose in the cytoplasm. B-galactosidase (Lactulose), encoded by 1242253.3.21_14.peg or 1242253.3.22_13.peg.
Subsystem: Heparan sulfate degradation

- glucosyl-galactosyl-glucosyl-inner core oligosaccharide lipid A + UDPglucose -> glucosyl-glucosyl-galactosyl-glucosyl-inner core oligosaccharide lipid A + proton + UDP in the cytoplasm. glucosyltransferase III (LPS core synthesis) (EC 2.4.1.-), encoded by LACPOB_RS0109115.
Subsystem: Lipopolysaccharide biosynthesis

- ATP + L-glutamate + tRNA (Glu) -> AMP + L-Glutamyl-tRNA(Glu) + Diphosphate in the cytoplasm. Glutamyl-tRNA synthetase (EC 6.1.1.17), encoded by LACPOB_RS0102545.
Subsystem: tRNA Charging

- Water + Diphosphate -> proton + 2 hydrogenphosphate in the cytoplasm. Inorganic Diphosphatase (EC 3.6.1.1), encoded by LACPOB_RS0107320.
Subsystem: Oxidative phosphorylation

- ATP + Lipoate <-> lipoyl-AMP(1-) + Diphosphate in the cytoplasm. RE1944 (EC 2.3.1.65), encoded by LACPOB_RS0104875 or LACPOB_RS0101245.
Subsystem: Lipoate metabolism

- 3-Dehydroshikimate + proton + Nicotinamide adenine dinucleotide phosphate - reduced <-> Nicotinamide adenine dinucleotide phosphate + Shikimate in the cytoplasm. shikimate dehydrogenase (EC 1.1.1.25), encoded by LACPOB_RS0108800.
Subsystem: Phenylalanine metabolism

- Naphthyl-2-methyl-succinic acid + Succinyl-CoA <-> Naphthyl-2-methyl-succinyl-CoA + Succinate in the cytoplasm. Acetyl-CoA:acetoacetyl-CoA transferase, alpha subunit (EC 2.8.3.8) (EC 2.8.3.-), encoded by unknown gene and LACPOB_RS0104345.
Subsystem: Naphthalene degradation

- Water + Sucrose -> D-Fructose + D-glucose in the cytoplasm. sucrose hydrolyzing enzyme (EC 3.2.1.26), encoded by LACPOB_RS0105595 or LACPOB_RS0105990.
Subsystem: Plant polysaccharide degradation

- dTDP-glucose(2-) -> dTDP-4-dehydro-6-deoxy-alpha-D-glucose(2-) + Water in the cytoplasm. DTDPglucose 4, 6-Dehydratase (EC 4.2.1.46), encoded by LACPOB_RS0101650.
Subsystem: Nucleotide sugar metabolism

- Hydrogen peroxide + Reduced thioredoxin -> 2 Water + Oxidized thioredoxin in the cytoplasm. hydrogen peroxide reductase (thioredoxin) (EC 1.11.1.7), encoded by LACPOB_RS0103420 or LACPOB_RS0102040.
- 2 Hydrogen peroxide -> 2 Water + O2 in the cytoplasm. Hydrogen-Peroxide:Hydrogen-Peroxide Oxidoreductase Ec:1.11.1.6, encoded by LACPOB_RS0105000.
Subsystem: ROS detoxification

- Water + Peptide-L-methionine + Oxidized thioredoxin <-> Peptide-L-methionine (R)-S-oxide + Reduced thioredoxin in the cytoplasm. Peptide-methionine thioredoxin-disulfide S-oxidoreductase, encoded by LACPOB_RS0105350.
Subsystem: Others

- proton + Nicotinamide adenine dinucleotide phosphate - reduced + Oxidized thioredoxin <-> Nicotinamide adenine dinucleotide phosphate + Reduced thioredoxin in the cytoplasm. Thioredoxin reductase (EC 1.8.1.9), encoded by LACPOB_RS0111260 or LACPOB_RS0109470.
Subsystem: Sulfur metabolism

- 2-Oxoglutarate + L-tyrosine <-> 3-(4-hydroxyphenyl)pyruvate + L-glutamate in the cytoplasm. Tyrosine Transaminase (EC 2.6.1.1, 2.6.1.5, 2.6.1.57, 2.6.1.9), encoded by LACPOB_RS0110280 or LACPOB_RS0106075 or LACPOB_RS0107310 or LACPOB_RS0107445.
Subsystem: Tyrosine metabolism

- ATP + D-glycerate -> 3-Phospho-D-glycerate + ADP + proton in the cytoplasm. ATP:(R)-Glycerate 3-Phosphotransferase Ec:2.7.1.31, encoded by LACPOB_RS0109920.
Subsystem: Unassigned